One subsystem of EMBL GEMs Methyloceanibacter superfactus R 67175, a genome-scale metabolic model of Methyloceanibacter superfactus R 67175: 16 reactions and 22 genes.
The model file names no subsystems; reactions are grouped by the subsystem or pathway that their identifiers have in BiGG, VMH, KEGG or MetaCyc, so a group may be only a fragment of its pathway.

1. Cytochrome oxidase bd (ubiquinol-8: 2 protons) (periplasm)
   2 H+ [cytosol] + 0.5 O2 [cytosol] + Ubiquinol-8 [cytosol] → H2O [cytosol] + Ubiquinone-8 [cytosol] + 2 H+ [periplasm]
   Genes: WP_069442559.1 and WP_069442616.1

2. Glycerol-3-phosphate dehydrogenase (ubiquinone-8)
   Glycerol 3-phosphate + Ubiquinone-8 → Dihydroxyacetone phosphate + Ubiquinol-8  (cytosol)
   Genes: WP_083239338.1 or WP_083239339.1

3. Glucose dehydrogenase (ubiquinone-8 as acceptor) (periplasm)
   Ubiquinone-8 [cytosol] + D-Glucose [periplasm] + H2O [periplasm] → Ubiquinol-8 [cytosol] + D-Gluconate [periplasm] + H+ [periplasm]
   Genes: WP_069442598.1 or WP_069442942.1

4. L-Lactate dehydrogenase (ubiquinone), EC 1.1.2.3
   L-Lactate + Ubiquinone-8 → Pyruvate + Ubiquinol-8  (cytosol)
   Genes: WP_069440847.1

5. NADPH Quinone Reductase (Ubiquinone-8)
   H+ + Nicotinamide adenine dinucleotide phosphate - reduced + Ubiquinone-8 → Nicotinamide adenine dinucleotide phosphate + Ubiquinol-8  (cytosol)
   Genes: WP_069442350.1

6. NAD transhydrogenase, EC 1.6.1.3
   Nicotinamide adenine dinucleotide + Nicotinamide adenine dinucleotide phosphate - reduced → Nicotinamide adenine dinucleotide - reduced + Nicotinamide adenine dinucleotide phosphate  (cytosol)
   Genes: WP_083239089.1 or (WP_069442202.1 and WP_083239348.1)

7. QRr
   H+ + Nicotinamide adenine dinucleotide phosphate - reduced + Ubiquinone → Nicotinamide adenine dinucleotide phosphate + Ubiquinol  (cytosol)
   Genes: WP_069442284.1

8. NAD(P) transhydrogenase, EC 1.6.1.1
   Nicotinamide adenine dinucleotide - reduced [cytosol] + Nicotinamide adenine dinucleotide phosphate [cytosol] + 2 H+ [extracellular space] → 2 H+ [cytosol] + Nicotinamide adenine dinucleotide [cytosol] + Nicotinamide adenine dinucleotide phosphate - reduced [cytosol]
   Genes: WP_069442202.1 and WP_083239348.1

9. NAD(P) transhydrogenase (periplasm), EC 1.6.1.1
   Nicotinamide adenine dinucleotide - reduced [cytosol] + Nicotinamide adenine dinucleotide phosphate [cytosol] + 2 H+ [periplasm] → 2 H+ [cytosol] + Nicotinamide adenine dinucleotide [cytosol] + Nicotinamide adenine dinucleotide phosphate - reduced [cytosol]
   Genes: WP_069442202.1 and WP_083239348.1

10. Thioredoxin reductase (NADPH), EC 1.8.1.9
   H+ + Nicotinamide adenine dinucleotide phosphate - reduced + Oxidized thioredoxin → Nicotinamide adenine dinucleotide phosphate + Reduced thioredoxin  (cytosol)
   Genes: WP_069441096.1 or WP_069441183.1 or WP_069441533.1 or (WP_069440626.1 and WP_069441183.1) or (WP_069441183.1 and WP_083239291.1)

11. CYO1a
   2 H+ [cytosol] + 2 Ferricytochrome c [cytosol] + Ubiquinol [cytosol] → 2 H+ [extracellular space] + 2 Ferrocytochrome c C42H53FeN8O6S2 [cytosol] + Ubiquinone [cytosol]

12. CYO1b
   0.5 O2 + 2 Ferrocytochrome c C42H53FeN8O6S2 → H2O + 2 Ferricytochrome c  (cytosol)
   Genes: WP_069441642.1 and WP_069441643.1 and WP_069441645.1 and WP_069441646.1

13. L-Lactate dehydrogenase (menaquinone), EC 1.1.2.3
   L-Lactate + Menaquinone 8 → Menaquinol 8 + Pyruvate  (cytosol)
   Genes: WP_069440847.1

14. Nitrate reductase (Menaquinol-8)
   2 H+ [cytosol] + Menaquinol 8 [cytosol] + Nitrate [cytosol] → H2O [cytosol] + Menaquinone 8 [cytosol] + Nitrite [cytosol] + 2 H+ [extracellular space]

15. NADH dehydrogenase (menaquinone-8 & 0 protons)
   H+ + Menaquinone 8 + Nicotinamide adenine dinucleotide - reduced → Menaquinol 8 + Nicotinamide adenine dinucleotide  (cytosol)
   Genes: WP_069440810.1

16. NADPH Quinone Reductase (Menaquinone-8)
   H+ + Menaquinone 8 + Nicotinamide adenine dinucleotide phosphate - reduced → Menaquinol 8 + Nicotinamide adenine dinucleotide phosphate  (cytosol)
   Genes: WP_069440810.1

Subsystem: Oxidative Phosphorylation